A KEGG organism pathway
Organism: Sodalis endosymbiont of Henestaris halophilus (Prokaryotes > Bacteria > Enterobacteria > Sodalis)
Projected from a reference pathway through KEGG orthologs, so not all of it need apply to this organism.
Only part of this genome's gene assignments is listed here.

[Reactions]
  Itaconate <=> Itaconyl-CoA. ATP + Itaconate + CoA <=> ADP + Orthophosphate + Itaconyl-CoA (R02404, EC 6.2.1.5). Catalysed by succinyl-CoA synthetase alpha subunit: sucD (HBA_0894); succinyl-CoA synthetase beta subunit: sucC (HBA_0895).

This pathway is C5-Branched dibasic acid metabolism - Sodalis endosymbiont of Henestaris halophilus.
KEGG pathway seny00660
Class: Metabolism > Carbohydrate metabolism
